# Photosynthesis > photophosphorylation > photosystem II > photosynthetic acclimation > regulatory phosphorylation > protein kinase (STN8)

Organism: Chenopodium quinoa
Source: MapMan bin assignment (PLAZA 5.0)

Genes assigned to this bin (1):
- LOC110731641 (serine/threonine-protein kinase STN8, chloroplastic)

Identifier: 1.1.1.5.1.2
Parent bin: Photosynthesis > photophosphorylation > photosystem II > photosynthetic acclimation > regulatory phosphorylation
